D-glycero-D-manno-heptose 7-phosphate biosynthesis in Lentimicrobium saccharophilum

Class: Carbohydrate biosynthesis. Proteins placed by automatic annotation (unreviewed entries).

Sub-pathway: D-glycero-alpha-D-manno-heptose 7-phosphate and D-glycero-beta-D-manno-heptose 7-phosphate from sedoheptulose 7-phosphate
Step 1 of 1: D-sedoheptulose-7-phosphate isomerase (EC 5.3.1.28). Genes: gmhA (TBC1_12166, A0A0S7BU10)
  2 D-sedoheptulose 7-phosphate = D-glycero-alpha-D-manno-heptose 7-phosphate + D-glycero-beta-D-manno-heptose 7-phosphate [RHEA:27489]
